A KEGG organism pathway
Organism: Legionella longbeachae (Prokaryotes > Bacteria > other Gammaproteobacteria > Legionella)
Derived from the reference map by orthology, which does not show that the pathway is active here.

[Reaction sequence 1]
(1) L-Glutamate => L-Glutamyl-tRNA(Glu). tRNA(Glu) + L-Glutamate + ATP <=> L-Glutamyl-tRNA(Glu) + Diphosphate + AMP (R05578, EC 6.1.1.17). Catalysed by glutamyl-tRNA synthetase: gltX (LLO_1236).
(2) L-Glutamyl-tRNA(Glu) => (S)-4-Amino-5-oxopentanoate. L-Glutamyl-tRNA(Glu) + NADPH + H+ <=> (S)-4-Amino-5-oxopentanoate + tRNA(Glu) + NADP+ (R04109, EC 1.2.1.70). Catalysed by glutamyl-tRNA reductase: hemA (LLO_0560).
(3) (S)-4-Amino-5-oxopentanoate => 5-Aminolevulinate. 5-Aminolevulinate <=> (S)-4-Amino-5-oxopentanoate (R02272, EC 5.4.3.8). Catalysed by glutamate-1-semialdehyde 2,1-aminomutase: hemL (LLO_1552).
(4) 5-Aminolevulinate => Porphobilinogen. 2 5-Aminolevulinate <=> Porphobilinogen + 2 H2O (R00036, EC 4.2.1.24). Catalysed by porphobilinogen synthase: hemB (LLO_1105).
(5) Porphobilinogen => Hydroxymethylbilane. 4 Porphobilinogen + H2O <=> Hydroxymethylbilane + 4 Ammonia (R00084, EC 2.5.1.61). Catalysed by hydroxymethylbilane synthase: hemC (LLO_0325).
(6) Hydroxymethylbilane => Uroporphyrinogen III. Hydroxymethylbilane <=> Uroporphyrinogen III + H2O (R03165, EC 4.2.1.75). Catalysed by uroporphyrinogen-III synthase: hemD (LLO_0324).
(7) Uroporphyrinogen III => Coproporphyrinogen III. Uroporphyrinogen III <=> Coproporphyrinogen III + 4 CO2 (R03197, EC 4.1.1.37). Catalysed by uroporphyrinogen decarboxylase: hemE (LLO_2510).
(8) Coproporphyrinogen III => Protoporphyrinogen IX. Coproporphyrinogen III + Oxygen <=> Protoporphyrinogen IX + 2 CO2 + 2 H2O (R03220, EC 1.3.3.3). Catalysed by coproporphyrinogen III oxidase: hemF (LLO_1316).
(9) Protoporphyrinogen IX => Protoporphyrin. Protoporphyrinogen IX + 3 Acceptor <=> Protoporphyrin + 3 Reduced acceptor (R12605, EC 1.3.99.-). Catalysed by protoporphyrinogen IX oxidase: LLO_1550.
(10) Protoporphyrin => Heme. Protoporphyrin + Fe2+ <=> Heme + 2 H+ (R00310, EC 4.98.1.1). Catalysed by protoporphyrin/coproporphyrin ferrochelatase: hemH (LLO_2798).

[Further reactions]
- Uroporphyrinogen III => Precorrin 2. 2 S-Adenosyl-L-methionine + Uroporphyrinogen III <=> 2 S-Adenosyl-L-homocysteine + Precorrin 2 (R03194, EC 2.1.1.107). Catalysed by uroporphyrin-III C-methyltransferase: hemX (LLO_0323).
- Coproporphyrin III => Fe-coproporphyrin III. Fe-coproporphyrin III + 2 H+ <=> Coproporphyrin III + Fe2+ (R11329, EC 4.99.1.9). Catalysed by protoporphyrin/coproporphyrin ferrochelatase: hemH.
- Uroporphyrinogen I => Coproporphyrinogen I. Uroporphyrinogen I <=> Coproporphyrinogen I + 4 CO2 (R04972, EC 4.1.1.37). Catalysed by uroporphyrinogen decarboxylase: hemE.
- Fe2+ => Fe3+. Oxygen + 4 Fe2+ + 4 H+ <=> 4 Fe3+ + 2 H2O (R00078, EC 1.16.3.1). Catalysed by bacterioferritin: LLO_1003.
- Heme => Heme O. Heme + H2O + trans,trans-Farnesyl diphosphate <=> Heme O + Diphosphate (R07411, EC 2.5.1.141). Catalysed by heme o synthase: LLO_2813.
- Heme O => Heme A. Heme O + H2O + 2 Acceptor <=> Heme A + 2 Reduced acceptor (R07412, EC 1.17.99.9). Catalysed by heme a synthase: LLO_2814.

Name of this pathway: Porphyrin metabolism - Legionella longbeachae
KEGG pathway llo00860
Class: Metabolism > Metabolism of cofactors and vitamins

[Modules complete in this genome]
- Heme biosynthesis, plants and bacteria, glutamate => heme (M00121)
